DTDP-L-rhamnose biosynthesis in Saccharopolyspora elongata

Class: Carbohydrate biosynthesis. Proteins placed by automatic annotation (unreviewed entries).

Other members. Genes: rfbD (E1288_14865, A0A4R4Z3H8)
